beta-Lactam resistance - Novosphingobium ginsenosidimutans
KEGG pathway ngf01501
Organism: Novosphingobium ginsenosidimutans (Prokaryotes > Bacteria > Alphaproteobacteria > Novosphingobium)
The steps and any description are KEGG's general ones. This genome's genes are matched to them by orthology.
Class: Human Diseases > Drug resistance: antimicrobial

Interactions and regulation (reference wiring, genes placed by orthology)
  nagZ indirectly inhibits FRF71_10655 [blaI].
  FRF71_10655 [blaI] represses expression of bla/FRF71_07385 [penP].
  bla/FRF71_07385 [penP] inhibits beta-Lactam antibiotics.
  beta-Lactam antibiotics inhibits FRF71_08670 [mrcA]/FRF71_10575 [mrcA]/FRF71_12765 [mrcA], mrdA, FRF71_01385 [ftsI] and the complex of FRF71_06650 [acrB]/FRF71_11060 [acrB] + FRF71_06645 [acrA]/FRF71_11055 [acrA] + FRF71_06040 [tolC]/FRF71_14260 [tolC].
  beta-Lactam antibiotics indirectly activates FRF71_00135 [ampG].
  beta-Lactam antibiotics activates FRF71_10660 [blaR1].
  FRF71_10660 [blaR1] inhibits FRF71_10655 [blaI].
  FRF71_00135 [ampG] indirectly activates nagZ.
  bla inhibits beta-Lactam antibiotics.

Genes
  FRF71_00135: AmpG family muropeptide MFS transporter [K08218]
  nagZ (FRF71_01580): beta-N-acetylhexosaminidase [K01207; EC 3.2.1.52]
  FRF71_10660: hypothetical protein [K02172]
  FRF71_10655: BlaI/MecI/CopY family transcriptional regulator [K02171]
  bla (FRF71_07305): class A beta-lactamase [K17836; EC 3.5.2.6]
  FRF71_07385: serine hydrolase [K17836; EC 3.5.2.6]
  FRF71_06645: efflux RND transporter periplasmic adaptor subunit [K03585]
  FRF71_11055: efflux RND transporter periplasmic adaptor subunit [K03585]
  FRF71_06650: AcrB/AcrD/AcrF family protein [K18138]
  FRF71_11060: efflux RND transporter permease subunit [K18138]
  FRF71_06040: TolC family outer membrane protein [K12340]
  FRF71_14260: TolC family outer membrane protein [K12340]
  FRF71_08670: PBP1A family penicillin-binding protein [K05366; EC 2.4.99.28, 3.4.16.4]
  FRF71_10575: penicillin-binding protein [K05366; EC 2.4.99.28, 3.4.16.4]
  FRF71_12765: penicillin-binding protein [K05366; EC 2.4.99.28, 3.4.16.4]
  mrdA (FRF71_13940): penicillin-binding protein 2 [K05515; EC 3.4.16.4]
  FRF71_01385: penicillin-binding protein 2 [K03587; EC 3.4.16.4]
  bla (FRF71_10620): subclass B3 metallo-beta-lactamase [K17837; EC 3.5.2.6]

Modules complete in this genome
  beta-Lactam resistance, Bla system (M00627)
